Organism: Trypanosoma theileri. Proteins placed by automatic annotation (unreviewed entries).

Sub-pathway: L-alanine and anthranilate from L-kynurenine
Step 1 of 1: kynureninase (EC 3.7.1.3). Genes: KYNU (TM35_000021530, A0A1X0P7A6)
  3-hydroxy-L-kynurenine + H2O = 3-hydroxyanthranilate + L-alanine + H(+) [RHEA:25143]
  L-kynurenine + H2O = anthranilate + L-alanine + H(+) [RHEA:16813]

Pathway: L-kynurenine degradation (amino-acid degradation) in Trypanosoma theileri.
